One subsystem of EMBL GEMs Streptomyces scabrisporus DSM 41855, a genome-scale metabolic model of Streptomyces scabrisporus DSM 41855: 16 reactions and 21 genes.
The model file names no subsystems; reactions are grouped by the subsystem or pathway that their identifiers have in BiGG, VMH, KEGG or MetaCyc, so a group may be only a fragment of its pathway.

- Allantoate + H2O ⇌ (-)-Ureidoglycolate + Urea in the cytosol. Allantoate amidinohydrolase  reversible (EC 3.5.3.4), encoded by WP_020551160.1 or WP_040877119.1.
- ATP + Alpha-D-Ribose 5-phosphate ⇌ AMP + H+ + 5-Phospho-alpha-D-ribose 1-diphosphate in the cytosol. Phosphoribosylpyrophosphate synthetase (EC 2.7.6.1), encoded by WP_020554595.1 or WP_020557590.1.
- ATP + 5-Phospho-alpha-D-ribose 1-diphosphate → Diphosphate + 1-(5-Phosphoribosyl)-ATP in the cytosol. ATP phosphoribosyltransferase (EC 2.4.2.17), encoded by WP_020549930.1.
- H2O + 1-(5-Phosphoribosyl)-ATP → H+ + Diphosphate + 1-(5-Phosphoribosyl)-AMP in the cytosol. Phosphoribosyl-ATP pyrophosphatase (EC 3.6.1.31), encoded by WP_026218078.1.
- H2O + 1-(5-Phosphoribosyl)-AMP → 1-(5-Phosphoribosyl)-5-[(5-phosphoribosylamino)methylideneamino]imidazole-4-carboxamide in the cytosol. Phosphoribosyl-AMP cyclohydrolase (EC 3.5.4.19), encoded by WP_020552887.1.
- 1-(5-Phosphoribosyl)-5-[(5-phosphoribosylamino)methylideneamino]imidazole-4-carboxamide ⇌ 5-[(5-phospho-1-deoxyribulos-1-ylamino)methylideneamino]-1-(5-phosphoribosyl)imidazole-4-carboxamide in the cytosol. 1-(5-phosphoribosyl)-5-[(5-phosphoribosylamino)methylideneamino)imidazole-4-carboxamide isomerase (EC 5.3.1.16), encoded by WP_020552898.1.
- L-Glutamine + 5-[(5-phospho-1-deoxyribulos-1-ylamino)methylideneamino]-1-(5-phosphoribosyl)imidazole-4-carboxamide → 5-Amino-1-(5-Phospho-D-ribosyl)imidazole-4-carboxamide + D-erythro-1-(Imidazol-4-yl)glycerol 3-phosphate + L-Glutamate + H+ in the cytosol. Imidazole-glycerol-3-phosphate synthase (EC 4.1.3.-), encoded by WP_020552896.1.
- D-erythro-1-(Imidazol-4-yl)glycerol 3-phosphate → H2O + 3-(Imidazol-4-yl)-2-oxopropyl phosphate in the cytosol. Imidazoleglycerol-phosphate dehydratase (EC 4.2.1.19), encoded by WP_020552901.1.
- L-Glutamate + 3-(Imidazol-4-yl)-2-oxopropyl phosphate → 2-Oxoglutarate + L-Histidinol phosphate in the cytosol. Histidinol-phosphate transaminase (EC 2.6.1.9), encoded by WP_020548750.1 or WP_020552902.1 or WP_020557206.1 or WP_040876912.1.
- H2O + L-Histidinol phosphate → L-Histidinol + Phosphate in the cytosol. Histidinol-phosphatase (EC 3.1.3.15), encoded by WP_020554786.1.
- H2O + L-Histidinol + 2 Nicotinamide adenine dinucleotide → 3 H+ + L-Histidine + 2 Nicotinamide adenine dinucleotide - reduced in the cytosol. Histidinol dehydrogenase (EC 1.1.1.23), encoded by WP_020552903.1.
- L-Histidine → Ammonium + Urocanate in the cytosol. Histidase r (EC 4.3.1.3), encoded by WP_020550025.1 or WP_020552629.1.
- H2O + Urocanate → 4-Imidazolone-5-propanoate in the cytosol. Urocanase (EC 4.2.1.49), encoded by WP_020552626.1.
- H2O + 4-Imidazolone-5-propanoate → H+ + N-Formimidoyl-L-glutamate in the cytosol. Imidazolonepropionase (EC 3.5.2.7), encoded by WP_020552623.1.
- 2 H+ + H2O + N-Formimidoyl-L-glutamate → Ammonia + N-Formyl-L-glutamate in the cytosol. FORGLUIH (EC 3.5.3.13), encoded by WP_020552624.1.
- H2O + N-Formyl-L-glutamate → Formate + L-Glutamate + 2 H+ in the cytosol. N-Formyl-L-glutamate amidohydrolase (EC 3.5.1.68), no gene assigned.

Genes: WP_020551160.1, WP_040877119.1, WP_020549930.1, WP_020552624.1, WP_020550025.1, WP_020552629.1, WP_020552903.1, WP_020554786.1, WP_020548750.1, WP_020552902.1, WP_020557206.1, WP_040876912.1, WP_020552896.1, WP_020552901.1, WP_020552623.1, WP_020552887.1, WP_026218078.1, WP_020552898.1, WP_020554595.1, WP_020557590.1, WP_020552626.1

Subsystem: Histidine metabolism